Ubiquinone and other terpenoid-quinone biosynthesis - Paenibacillus swuensis
KEGG pathway pswu00130
Organism: Paenibacillus swuensis (Prokaryotes > Bacteria > Bacilli > Paenibacillus)
The steps and any description are KEGG's general ones. This genome's genes are matched to them by orthology.
Only part of this genome's gene assignments is listed here.
Class: Metabolism > Metabolism of cofactors and vitamins

## Menaquinone biosynthesis, futalosine pathway (module M00930, partly present)
1. Chorismate => 3-[(1-Carboxyvinyl)oxy]benzoate. Chorismate <=> 3-[(1-Carboxyvinyl)oxy]benzoate + H2O (R10666, EC 4.2.1.151). Catalysed by chorismate dehydratase: SY83_18585.
2. 3-[(1-Carboxyvinyl)oxy]benzoate => 6-Amino-6-deoxyfutalosine. S-Adenosyl-L-methionine + 3-[(1-Carboxyvinyl)oxy]benzoate + H2O <=> 6-Amino-6-deoxyfutalosine + L-Methionine + HCO3- (R10667, EC 2.5.1.120). Catalysed by aminodeoxyfutalosine synthase: SY83_00115.
3. 6-Amino-6-deoxyfutalosine => Futalosine. Reaction R10695.
4. Futalosine => Dehypoxanthine futalosine. Futalosine + H2O <=> Dehypoxanthine futalosine + Hypoxanthine (R08587, EC 3.2.2.26). Catalysed by futalosine hydrolase: SY83_01250.
5. Dehypoxanthine futalosine => Cyclic dehypoxanthine futalosine. Dehypoxanthine futalosine + S-Adenosyl-L-methionine <=> Cyclic dehypoxanthine futalosine + 5'-Deoxyadenosine + L-Methionine (R08588, EC 1.21.98.1). Catalysed by cyclic dehypoxanthinyl futalosine synthase: SY83_22370.
6. Cyclic dehypoxanthine futalosine => 1,4-Dihydroxy-6-naphthoate. Cyclic dehypoxanthine futalosine <=> 1,4-Dihydroxy-6-naphthoate + Glycerone (R08589, EC 4.1.99.29). Catalysed by 5,8-dihydroxy-2-naphthoate synthase: SY83_01255.

## Further reactions
* 4-Hydroxybenzoate + all-trans-Polyprenyl diphosphate => 4-Hydroxy-3-polyprenylbenzoate. all-trans-Polyprenyl diphosphate + 4-Hydroxybenzoate <=> 4-Hydroxy-3-polyprenylbenzoate + Diphosphate (R05000, EC 2.5.1.39). Catalysed by 4-hydroxybenzoate polyprenyltransferase: SY83_18595.
* 2-Methoxy-6-all-trans-polyprenyl-1,4-benzoquinol => 5-Methoxy-2-methyl-3-(all-trans-polyprenyl)benzene-1,4-diol. S-Adenosyl-L-methionine + 2-Methoxy-6-all-trans-polyprenyl-1,4-benzoquinol <=> S-Adenosyl-L-homocysteine + 5-Methoxy-2-methyl-3-(all-trans-polyprenyl)benzene-1,4-diol (R09737, EC 2.1.1.201). Catalysed by demethylmenaquinone methyltransferase / 2-methoxy-6-polyprenyl-1,4-benzoquinol methylase: SY83_18600.
* 1,4-Dihydroxy-2-naphthoate + all-trans-Polyprenyl diphosphate => Demethylmenaquinol. all-trans-Polyprenyl diphosphate + 1,4-Dihydroxy-2-naphthoate <=> Demethylmenaquinol + Diphosphate + CO2 (R10757, EC 2.5.1.74). Catalysed by 1,4-dihydroxy-2-naphthoate polyprenyltransferase: SY83_14480.
* Demethylmenaquinol => Menaquinol. Demethylmenaquinol + S-Adenosyl-L-methionine <=> Menaquinol + S-Adenosyl-L-homocysteine (R09736, EC 2.1.1.163). Catalysed by demethylmenaquinone methyltransferase / 2-methoxy-6-polyprenyl-1,4-benzoquinol methylase: SY83_18600.
* 4-Hydroxy-3-polyprenylbenzoate => 2-Polyprenylphenol. 2-Polyprenylphenol + CO2 <=> 4-Hydroxy-3-polyprenylbenzoate (R04985, EC 4.1.1.98). Catalysed by flavin prenyltransferase: SY83_18590.
* Phylloquinone => Phylloquinol. Phylloquinone + NADH + H+ <=> Phylloquinol + NAD+ (R03816, EC 1.6.5.2). Catalysed by NAD(P)H dehydrogenase (quinone): SY83_21435; NAD(P)H dehydrogenase (quinone): SY83_03010.
* Menaquinone => Menaquinol. Menaquinone + H+ + NADH <=> Menaquinol + NAD+ (R02964, EC 1.6.5.2). Catalysed by NAD(P)H dehydrogenase (quinone): SY83_21435; NAD(P)H dehydrogenase (quinone): SY83_03010.
* 2-Polyprenyl-6-methoxy-1,4-benzoquinone + S-Adenosyl-L-methionine <=> 2-Polyprenyl-3-methyl-6-methoxy-1,4-benzoquinone + S-Adenosyl-L-homocysteine (R08774). Catalysed by demethylmenaquinone methyltransferase / 2-methoxy-6-polyprenyl-1,4-benzoquinol methylase: SY83_18600.
